# Benzoate degradation - Pseudoalteromonas carrageenovora
KEGG pathway pcar00362
Organism: Pseudoalteromonas carrageenovora (Prokaryotes > Bacteria > other Gammaproteobacteria > Pseudoalteromonas)
The steps and any description are KEGG's general ones. This genome's genes are matched to them by orthology.
Class: Metabolism > Xenobiotics biodegradation and metabolism

## Reactions
* Cyclohexane-1-carboxylate => trans-4-Hydroxycyclohexanecarboxylate. Cyclohexane-1-carboxylate + 2 Reduced ferredoxin + Oxygen + 2 H+ <=> trans-4-Hydroxycyclohexanecarboxylate + 2 Oxidized ferredoxin + H2O (R13327, EC 1.14.15.40). Catalysed by ferredoxin, 2Fe-2S: PC2016_0404.
* 2-Hydroxymuconate semialdehyde => 2-Hydroxy-2,4-pentadienoate. 2-Hydroxy-2,4-pentadienoate + Formate <=> 2-Hydroxymuconate semialdehyde + H2O (R02604, EC 3.7.1.9). Catalysed by 2-hydroxymuconate-semialdehyde hydrolase: PC2016_1616.
* 3-Oxoadipyl-CoA => Succinyl-CoA + Acetyl-CoA. Succinyl-CoA + Acetyl-CoA <=> CoA + 3-Oxoadipyl-CoA (R00829, EC 2.3.1.16). Catalysed by acetyl-CoA acyltransferase: PC2016_0010, PC2016_2252.
* 2-Carboxy-2,5-dihydro-5-oxofuran-2-acetate <=> 2-Oxo-2,3-dihydrofuran-5-acetate. 2-Carboxy-2,5-dihydro-5-oxofuran-2-acetate <=> 2-Oxo-2,3-dihydrofuran-5-acetate + CO2 (R03470, EC 4.1.1.44). Catalysed by 4-carboxymuconolactone decarboxylase: PC2016_3963.
* 3,4-Dihydroxybenzoate => 4-Carboxy-2-hydroxymuconate semialdehyde. 3,4-Dihydroxybenzoate + Oxygen <=> 4-Carboxy-2-hydroxymuconate semialdehyde (R01632, EC 1.13.11.8). Catalysed by protocatechuate 4,5-dioxygenase, alpha chain: PC2016_2101; protocatechuate 4,5-dioxygenase, beta chain: PC2016_2100.
* Parapyruvate => Pyruvate. Parapyruvate <=> 2 Pyruvate (R00008, EC 4.1.3.17). Catalysed by 4-hydroxy-4-methyl-2-oxoglutarate aldolase: PC2016_2105.
* 4-Hydroxybenzoate <=> 3,4-Dihydroxybenzoate. 4-Hydroxybenzoate + Oxygen + NADPH + H+ <=> 3,4-Dihydroxybenzoate + NADP+ + H2O (R01298, EC 1.14.13.2). Catalysed by p-hydroxybenzoate 3-monooxygenase: PC2016_2108.
* 3-Hydroxypimeloyl-CoA => 3-Oxopimeloyl-CoA. 3-Hydroxypimeloyl-CoA + NAD+ <=> 3-Oxopimeloyl-CoA + NADH + H+ (R05305, EC 1.1.1.35). Catalysed by 3-hydroxyacyl-CoA dehydrogenase / enoyl-CoA hydratase / 3-hydroxybutyryl-CoA epimerase: PC2016_2251; 3-hydroxyacyl-CoA dehydrogenase / enoyl-CoA hydratase / 3-hydroxybutyryl-CoA epimerase / enoyl-CoA isomerase: PC2016_0011.
* 3-Oxopimeloyl-CoA => Glutaryl-CoA. 3-Oxopimeloyl-CoA + CoA <=> Glutaryl-CoA + Acetyl-CoA (R05586, EC 2.3.1.16). Catalysed by acetyl-CoA acyltransferase: PC2016_0010, PC2016_2252.
* Crotonoyl-CoA => (S)-3-Hydroxybutanoyl-CoA. (S)-3-Hydroxybutanoyl-CoA <=> Crotonoyl-CoA + H2O (R03026, EC 4.2.1.17). Catalysed by 3-hydroxyacyl-CoA dehydrogenase / enoyl-CoA hydratase / 3-hydroxybutyryl-CoA epimerase: PC2016_2251; 3-hydroxyacyl-CoA dehydrogenase / enoyl-CoA hydratase / 3-hydroxybutyryl-CoA epimerase / enoyl-CoA isomerase: PC2016_0011.
* Acetoacetyl-CoA => Acetyl-CoA. 2 Acetyl-CoA <=> CoA + Acetoacetyl-CoA (R00238, EC 2.3.1.16, 2.3.1.9). Catalysed by acetyl-CoA C-acetyltransferase: PC2016_1521, PC2016_2083; acetyl-CoA acyltransferase: PC2016_0010, PC2016_2252.
* Glutaconyl-1-CoA => Crotonoyl-CoA. Glutaconyl-1-CoA <=> Crotonoyl-CoA + CO2 (R03028, EC 1.3.8.6, 7.2.4.5). Catalysed by carboxybiotin decarboxylase: PC2016_2637.
* 2-Hydroxy-2-hydropyrone-4,6-dicarboxylate => 2-Pyrone-4,6-dicarboxylate. 2-Hydroxy-2-hydropyrone-4,6-dicarboxylate + NAD+ <=> 2-Pyrone-4,6-dicarboxylate + NADH + H+ (R04278, EC 1.1.1.312). Catalysed by 2-hydroxy-4-carboxymuconate semialdehyde hemiacetal dehydrogenase: PC2016_2099.
* 2-Pyrone-4,6-dicarboxylate => (1E)-4-Oxobut-1-ene-1,2,4-tricarboxylate. 2-Pyrone-4,6-dicarboxylate + H2O <=> (1E)-4-Oxobut-1-ene-1,2,4-tricarboxylate (R04277, EC 3.1.1.57). Catalysed by 2-pyrone-4,6-dicarboxylate lactonase: PC2016_2102.
* (1E)-4-Oxobut-1-ene-1,2,4-tricarboxylate => 4-Carboxy-4-hydroxy-2-oxoadipate. 4-Carboxy-4-hydroxy-2-oxoadipate <=> (1E)-4-Oxobut-1-ene-1,2,4-tricarboxylate + H2O (R04478, EC 4.2.1.83). Catalysed by 4-oxalmesaconate hydratase: PC2016_2103.
* 4-Carboxy-4-hydroxy-2-oxoadipate <=> Oxaloacetate + Pyruvate (R00350, EC 4.1.3.17). Catalysed by 4-hydroxy-4-methyl-2-oxoglutarate aldolase: PC2016_2105.
* (1E)-4-Oxobut-1-ene-1,2,4-tricarboxylate <=> (1E,3E)-4-Hydroxybuta-1,3-diene-1,2,4-tricarboxylate (R07839, EC 5.3.2.8). Catalysed by 4-oxalomesaconate tautomerase: PC2016_2104.
* 2-Hydroxy-2-hydropyrone-4,6-dicarboxylate => 2-Pyrone-4,6-dicarboxylate. 2-Hydroxy-2-hydropyrone-4,6-dicarboxylate + NADP+ <=> 2-Pyrone-4,6-dicarboxylate + NADPH + H+ (R04279, EC 1.1.1.312). Catalysed by 2-hydroxy-4-carboxymuconate semialdehyde hemiacetal dehydrogenase: PC2016_2099.
